Riboflavin biosynthesis in Candidatus Methylomirabilis lanthanidiphila

Class: Cofactor biosynthesis. Proteins placed by automatic annotation (unreviewed entries).

Sub-pathway: 2-hydroxy-3-oxobutyl phosphate from D-ribulose 5-phosphate
Step 1 of 1: 3,4-dihydroxy-2-butanone-4-phosphate synthase (EC 4.1.99.12); GTP cyclohydrolase II (EC 3.5.4.25). Genes: ribBA (MELA_00717, A0A564ZGU3)
  D-ribulose 5-phosphate = (2S)-2-hydroxy-3-oxobutyl phosphate + formate + H(+) [RHEA:18457]
  GTP + 4 H2O = 2,5-diamino-6-hydroxy-4-(5-phosphoribosylamino)-pyrimidine + formate + 2 phosphate + 3 H(+) [RHEA:23704]

Sub-pathway: 5-amino-6-(D-ribitylamino)uracil from GTP
Step 2 of 4: diaminohydroxyphosphoribosylaminopyrimidine deaminase (EC 3.5.4.26); 5-amino-6-(5-phosphoribosylamino)uracil reductase (EC 1.1.1.193). Genes: MELA_00719 (A0A564ZII6)
  2,5-diamino-6-hydroxy-4-(5-phosphoribosylamino)-pyrimidine + H2O + H(+) = 5-amino-6-(5-phospho-D-ribosylamino)uracil + NH4(+) [RHEA:21868]
  5-amino-6-(5-phospho-D-ribitylamino)uracil + NADP(+) = 5-amino-6-(5-phospho-D-ribosylamino)uracil + NADPH + H(+) [RHEA:17845]

Sub-pathway: riboflavin from 2-hydroxy-3-oxobutyl phosphate and 5-amino-6-(D-ribitylamino)uracil
Step 1 of 2: 6,7-dimethyl-8-ribityllumazine synthase (EC 2.5.1.78). Genes: ribH (MELA_00716, A0A564ZGB6)
  (2S)-2-hydroxy-3-oxobutyl phosphate + 5-amino-6-(D-ribitylamino)uracil = 6,7-dimethyl-8-(1-D-ribityl)lumazine + phosphate + 2 H2O + H(+) [RHEA:26152]
